Phenylalanine metabolism - Methanobacterium lacus
KEGG pathway mel00360
Organism: Methanobacterium lacus (Prokaryotes > Archaea > Methanobacteriota > Methanobacterium)
Projected from a reference pathway through KEGG orthologs, so not all of it need apply to this organism.
Class: Metabolism > Amino acid metabolism

Reactions
* Phenylacetic acid => Phenylacetyl-CoA. ATP + Phenylacetic acid + CoA <=> AMP + Diphosphate + Phenylacetyl-CoA (R02539, EC 6.2.1.30). Catalysed by phenylacetate-CoA ligase: Metbo_1008, Metbo_0669.
* Phenylacetyl-CoA => Phenylacetic acid. Phenylacetyl-CoA + H2O <=> Phenylacetic acid + CoA (R09840, EC 3.1.2.-). Catalysed by acyl-CoA thioesterase: Metbo_1399.
* Phenylpyruvate <=> L-Phenylalanine. L-Phenylalanine + 2-Oxoglutarate <=> Phenylpyruvate + L-Glutamate (R00694, EC 2.6.1.1, 2.6.1.9). Catalysed by aspartate aminotransferase: Metbo_0713; histidinol-phosphate aminotransferase: Metbo_2295.
